# ErbB signaling pathway - Lutra lutra (Eurasian river otter)
KEGG pathway llv04012
Organism: Lutra lutra (Eurasian river otter) (Eukaryotes > Animals > Mammals > Carnivora)
Genes are placed on KEGG's reference pathway by orthology. The organism may not use every step.
Class: Environmental Information Processing > Signal transduction

Interactions and regulation (reference wiring, genes placed by orthology)
* EGF activates EGFR.
* EGFR activates PLCG1/PLCG2, STAT5A/125087045 [STAT5B], CRKL/CRK and SHC1 group (SHC1, SHC2, SHC3, SHC4) by phosphorylation.
* EGFR activates SRC and GRB2.
* PLCG1/PLCG2 is linked to CAMK2B group (CAMK2B, CAMK2G, CAMK2D, CAMK2A) via D-myo-Inositol 1,4,5-trisphosphate.
* PLCG1/PLCG2 is linked to PRKCA/PRKCB/PRKCG via Diacylglycerol.
* SRC activates PTK2 by phosphorylation.
* CRKL/CRK activates ABL1/ABL2.
* SHC1 group activates GRB2.
* GRB2 activates SOS2/SOS1.
* SOS2/SOS1 activates HRAS/KRAS/NRAS.
* HRAS/KRAS/NRAS activates BRAF/RAF1/ARAF.
* BRAF/RAF1/ARAF activates MAP2K1/MAP2K2 by phosphorylation.
* MAP2K1/MAP2K2 activates MAPK1/MAPK3 by phosphorylation.
* MAPK1/MAPK3 activates MYC and ELK1 by phosphorylation.
* GRB2 activates GAB1.
* GAB1 activates PIK3CD group (PIK3CD, PIK3CA, PIK3CB, PIK3R2, PIK3R3, PIK3R1).
* PIK3CD group is linked to AKT3/AKT2/AKT1 via Phosphatidylinositol-3,4,5-trisphosphate.
* AKT3/AKT2/AKT1 activates MTOR by phosphorylation.
* AKT3/AKT2/AKT1 inhibits BAD, GSK3B, CDKN1B and CDKN1A by phosphorylation.
* MTOR activates RPS6KB2/RPS6KB1 by phosphorylation.
* MTOR inhibits EIF4EBP1 by phosphorylation.
* EGFR activates PLCG1/PLCG2, CBL/CBLB, STAT5A/125087045 [STAT5B] and CRKL/CRK by phosphorylation.
* EGFR activates SRC and GRB2.
* EGFR acts indirectly on NCK1/NCK2.
* NCK1/NCK2 activates PAK1 group (PAK1, PAK2, PAK3, PAK4, PAK5, PAK6, 125102224 [PAK2]).
* PAK1 group acts indirectly on MAP2K4/MAP2K7.
* MAP2K4/MAP2K7 activates MAPK8/MAPK10/MAPK9 by phosphorylation.
* MAPK8/MAPK10/MAPK9 activates JUN and ELK1 by phosphorylation.
* AREG activates EGFR.
* BTC activates EGFR and ERBB4.
* ERBB4 activates SHC1 group by phosphorylation.
* ERBB4 activates GRB2 and PIK3CD group.
* ERBB4 activates STAT5A/125087045 [STAT5B] by phosphorylation.
* HBEGF activates EGFR and ERBB4.
* EREG activates EGFR and ERBB4.
* ERBB2 activates SHC1 group by phosphorylation.
* ERBB2 activates GRB2.
* NRG1 activates ERBB3 and ERBB4.
* ERBB3 activates PIK3CD group.
* NRG2 activates ERBB3 and ERBB4.
* The complex of ERBB3 + ERBB2 activates SHC1 group by phosphorylation.
* The complex of ERBB3 + ERBB2 activates GRB2.
* NRG3 activates ERBB4.
* The complex of ERBB4 + ERBB2 activates SHC1 group by phosphorylation.
* The complex of ERBB4 + ERBB2 activates GRB2 and PIK3CD group.

Genes
* PIK3CD (125096824): phosphatidylinositol 4,5-bisphosphate 3-kinase catalytic subunit delta isoform isoform X1 [K00922; EC 2.7.1.153]
* PIK3CA (125100627): phosphatidylinositol 4,5-bisphosphate 3-kinase catalytic subunit alpha isoform [K00922; EC 2.7.1.153]
* PIK3CB (125103868): phosphatidylinositol 4,5-bisphosphate 3-kinase catalytic subunit beta isoform [K00922; EC 2.7.1.153]
* PLCG1 (125109927): 1-phosphatidylinositol 4,5-bisphosphate phosphodiesterase gamma-1 isoform X1 [K01116; EC 3.1.4.11]
* BAD (125079150): Bcl-2-antagonist of cell death [K02158]
* PIK3R2 (125082268): phosphatidylinositol 3-kinase regulatory subunit beta [K02649]
* PIK3R3 (125097558): phosphatidylinositol 3-kinase regulatory subunit gamma [K02649]
* PIK3R1 (125099801): phosphatidylinositol 3-kinase regulatory subunit alpha isoform X1 [K02649]
* PRKCA (125087644): protein kinase C alpha type isoform X1 [K02677; EC 2.7.11.13]
* HRAS (125078621): GTPase HRas isoform X1 [K02833]
* GSK3B (125097853): glycogen synthase kinase-3 beta isoform X1 [K03083; EC 2.7.11.26]
* SOS2 (125104149): son of sevenless [K03099]
* SOS1 (125109653): son of sevenless [K03099]
* EGF (125093282): epidermal growth factor [K04357]
* EGFR (125080419): epidermal growth factor receptor [K04361; EC 2.7.10.1]
* GRB2 (125087106): growth factor receptor-bound protein 2 [K04364]
* BRAF (125080584): serine/threonine-protein kinase B-raf isoform X1 [K04365; EC 2.7.11.1]
* RAF1 (125108469): RAF proto-oncogene serine/threonine-protein kinase isoform X1 [K04366; EC 2.7.11.1]
* MAP2K1 (125105594): dual specificity mitogen-activated protein kinase kinase 1 isoform X1 [K04368; EC 2.7.12.2]
* MAP2K2 (125086704): dual specificity mitogen-activated protein kinase kinase 2 [K04369; EC 2.7.12.2]
* MAPK1 (125081690): mitogen-activated protein kinase 1 [K04371; EC 2.7.11.24]
* MAPK3 (125090203): mitogen-activated protein kinase 3 [K04371; EC 2.7.11.24]
* ELK1 (125091401): ETS domain-containing protein Elk-1 [K04375]
* MYC (125098611): myc proto-oncogene protein [K04377]
* PAK1 (125080073): serine/threonine-protein kinase PAK 1 [K04409; EC 2.7.11.1]
* 125102224: serine/threonine-protein kinase PAK 2 isoform X1 [K04410; EC 2.7.11.1]
* PAK2 (125102630): LOW QUALITY PROTEIN: serine/threonine-protein kinase PAK 2-like [K04410; EC 2.7.11.1]
* MAP2K4 (125087109): LOW QUALITY PROTEIN: dual specificity mitogen-activated protein kinase kinase 4-like [K04430; EC 2.7.12.2]
* MAP2K7 (125085818): dual specificity mitogen-activated protein kinase kinase 7 isoform X1 [K04431; EC 2.7.12.2]
* CRKL (125082002): C-crk adapter molecule crk [K04438]
* CRK (125087250): C-crk adapter molecule crk [K04438]
* MAPK8 (125084526): mitogen-activated protein kinase 8 isoform X1 [K04440; EC 2.7.11.24]
* MAPK10 (125093137): mitogen-activated protein kinase 10 isoform X1 [K04440; EC 2.7.11.24]
* MAPK9 (125099732): mitogen-activated protein kinase 9 isoform X1 [K04440; EC 2.7.11.24]
* JUN (125098159): transcription factor Jun [K04448]
* AKT3 (125086439): RAC-gamma serine/threonine-protein kinase isoform X1 [K04456; EC 2.7.11.1]
* AKT2 (125089561): RAC-beta serine/threonine-protein kinase isoform X1 [K04456; EC 2.7.11.1]
* AKT1 (125104283): RAC-alpha serine/threonine-protein kinase [K04456; EC 2.7.11.1]
* CAMK2B (125080735): calcium/calmodulin-dependent protein kinase type II subunit beta isoform X1 [K04515; EC 2.7.11.17]
* CAMK2G (125084354): calcium/calmodulin-dependent protein kinase type II subunit gamma isoform X1 [K04515; EC 2.7.11.17]
* CAMK2D (125093303): calcium/calmodulin-dependent protein kinase type II subunit delta isoform X1 [K04515; EC 2.7.11.17]
* CAMK2A (125100120): calcium/calmodulin-dependent protein kinase type II subunit alpha isoform X1 [K04515; EC 2.7.11.17]
* RPS6KB2 (125079637): ribosomal protein S6 kinase beta-2 isoform X1 [K04688; EC 2.7.11.1]
* RPS6KB1 (125088191): ribosomal protein S6 kinase beta-1 isoform X1 [K04688; EC 2.7.11.1]
* CBL (125080015): E3 ubiquitin-protein ligase CBL isoform X1 [K04707; EC 2.3.2.27]
* ERBB2 (125087205): receptor tyrosine-protein kinase erbB-2 [K05083; EC 2.7.10.1]
* ERBB3 (125106206): receptor tyrosine-protein kinase erbB-3 [K05084; EC 2.7.10.1]
* ERBB4 (125095556): receptor tyrosine-protein kinase erbB-4 isoform X1 [K05085; EC 2.7.10.1]
* NRG1 (125092448): pro-neuregulin-1, membrane-bound isoform isoform X1 [K05455]
* NRG2 (125100619): neuregulin 2 [K05456]
* NRG3 (125085148): neuregulin 3 [K05457]
* SRC (125108930): proto-oncogene tyrosine-protein kinase Src isoform X1 [K05704; EC 2.7.10.2]
* PTK2 (125097541): focal adhesion kinase 1 isoform X1 [K05725; EC 2.7.10.2]
* PAK3 (125091909): serine/threonine-protein kinase PAK 3 isoform X1 [K05733; EC 2.7.11.1]
* PAK4 (125089258): serine/threonine-protein kinase PAK 4 [K05734; EC 2.7.11.1]
* PAK6 (125105423): serine/threonine-protein kinase PAK 6 [K05735; EC 2.7.11.1]
* PAK5 (125109723): serine/threonine-protein kinase PAK 5 [K05736; EC 2.7.11.1]
* PLCG2 (125089755): 1-phosphatidylinositol 4,5-bisphosphate phosphodiesterase gamma-2 isoform X1 [K05859; EC 3.1.4.11]
* SHC1 (125086356): SHC-transforming protein 1 [K06279]
* ABL1 (125083176): tyrosine-protein kinase ABL1 isoform X1 [K06619; EC 2.7.10.2]
* CDKN1B (125106593): cyclin-dependent kinase inhibitor 1B [K06624]
* CDKN1A (125102743): cyclin-dependent kinase inhibitor 1A [K06625]
* MTOR (125097001): serine/threonine-protein kinase mTOR [K07203; EC 2.7.11.1]
* EIF4EBP1 (125092750): eukaryotic translation initiation factor 4E-binding protein 1 [K07205]
* NCK1 (125104019): NCK adaptor protein 1 [K07365]
* KRAS (125106241): GTPase KRas isoform X1 [K07827]
* NRAS (125098043): GTPase NRas [K07828]
* HBEGF (125100868): proheparin-binding EGF-like growth factor isoform X1 [K08523]
* ARAF (125091395): serine/threonine-protein kinase A-Raf [K08845; EC 2.7.11.1]
* ABL2 (125085828): tyrosine-protein kinase ABL2 isoform X1 [K08887; EC 2.7.10.2]
* GAB1 (125092990): GRB2-associated-binding protein 1 [K09593]
* AREG (125093829): amphiregulin-like [K09782]
* BTC (125093830): probetacellulin [K09783]
* EREG (125093827): epiregulin [K09784]
* STAT5A (125087281): signal transducer and activator of transcription 5A isoform X1 [K11223]
* 125087045: signal transducer and activator of transcription 5B isoform X1 [K11224]
* SHC2 (125087478): SHC-transforming protein 2 [K17447]
* SHC3 (125083737): SHC-transforming protein 3 [K17448]
* SHC4 (125105042): SHC-transforming protein 4 [K17449]
* PRKCB (125090366): protein kinase C beta type [K19662; EC 2.7.11.13]
* PRKCG (125089171): protein kinase C gamma type [K19663; EC 2.7.11.13]
* NCK2 (125108616): NCK adaptor protein 2 [K19862]
* CBLB (125096644): E3 ubiquitin-protein ligase CBL-B isoform X1 [K22517; EC 2.3.2.27]
